Pantothenate/CoA biosynthesis in Candidatus Pacearchaeota archaeon

Genome GCA_026016245.1 (Other_Archaea); 1 of 13 orthologous groups present.

- CoaE, Dephospho-CoA kinase (COG0237; EC 2.7.1.24): IB618_00755 (UZE94092.1, 195 aa)
Not found in this genome: PanB (COG0413), PanE (COG1893), PanD (COG0853), GadA (COG0076), PanC (COG0414), aPPS (COG1701), CoaA (COG1072), PanK (COG5146), PoK (COG1829), CoaBC (COG0452), CoaD (COG0669), CAB4 (COG1019)
